A KEGG organism pathway
Organism: Marinobacter flavimaris (Prokaryotes > Bacteria > other Gammaproteobacteria > Marinobacter)
The steps and any description are KEGG's general ones. This genome's genes are matched to them by orthology.
Only part of this genome's gene assignments is listed here.

## Genes
gspD (ACGK9W_09410): general secretion pathway protein D [K02453]
gspF (ACGK9W_05870): general secretion pathway protein F [K02455]
gspG (ACGK9W_05875): general secretion pathway protein G [K02456]
gspH (ACGK9W_05880): general secretion pathway protein H [K02457]
gspI (ACGK9W_05885): general secretion pathway protein I [K02458]
gspJ (ACGK9W_05890): general secretion pathway protein J [K02459]
gspK (ACGK9W_05895): general secretion pathway protein K [K02460]
gspL (ACGK9W_05900): general secretion pathway protein L [K02461]
gspM (ACGK9W_05905): general secretion pathway protein M [K02462]
secA (ACGK9W_21545): preprotein translocase subunit SecA [K03070; EC 7.4.2.8]
secB (ACGK9W_13165): preprotein translocase subunit SecB [K03071]
secE (ACGK9W_20500): preprotein translocase subunit SecE [K03073]
secF (ACGK9W_04955): preprotein translocase subunit SecF [K03074]
secG (ACGK9W_13510): preprotein translocase subunit SecG [K03075]
secY (ACGK9W_20665): preprotein translocase subunit SecY [K03076]
ffh (ACGK9W_00870): signal recognition particle subunit SRP54 [K03106; EC 3.6.5.4]
ftsY (ACGK9W_15615): fused signal recognition particle receptor [K03110]
tatA (ACGK9W_14030): sec-independent protein translocase protein TatA [K03116]
tatB (ACGK9W_14035): sec-independent protein translocase protein TatB [K03117]
tatC (ACGK9W_14040): sec-independent protein translocase protein TatC [K03118]
yajC (ACGK9W_04945): preprotein translocase subunit YajC [K03210]
yidC (ACGK9W_16680): YidC/Oxa1 family membrane protein insertase [K03217]
tssM (ACGK9W_15485): type VI secretion system protein ImpL [K11891]
icmH (ACGK9W_15510): type VI secretion system protein ImpK [K11892]
tssJ (ACGK9W_15520): type VI secretion system protein VasD [K11906]
tssH (ACGK9W_15505): type VI secretion system protein VasG [K11907]

The pathway described above: Bacterial secretion system - Marinobacter flavimaris
KEGG pathway mfli03070
Class: Environmental Information Processing > Membrane transport

Gram-negative bacteria secrete a wide range of proteins whose functions include biogenesis of organelles, such as pilli and flagella, nutrient acquisition, virulence, and efflux of drugs and other toxins. Six distinct secretion systems have been shown to mediate protein export through the inner and outer membranes of Gram-negative bacteria. These pathways are highly conserved throughout the Gram-negative bacterial species. In Gram-positive bacteria, secreted proteins are commonly translocated across the single membrane by the Sec pathway or the two-arginine (Tat) pathway.
